# Chromatin organisation > nucleosome remodeling > SWI/SNF chromatin remodeling complexes > core modules > component ARP7

Organism: Brassica rapa
Source: MapMan bin assignment (PLAZA 5.0)

Genes assigned to this bin (2):
- BraA07t30165Z
- BraA09t40735Z

Identifier: 12.4.1.1.4
Parent bin: Chromatin organisation > nucleosome remodeling > SWI/SNF chromatin remodeling complexes > core modules
